Photosynthesis > calvin cycle > ribulose-1,5-bisphosphat carboxylase/oxygenase (RuBisCo) activity > RuBisCo regulation > rbcL-mRNA stability factor (MRL1)
Fragaria vesca, MapMan bin assignment (PLAZA 5.0)

Identifier: 1.2.1.3.5
Parent bin: Photosynthesis > calvin cycle > ribulose-1,5-bisphosphat carboxylase/oxygenase (RuBisCo) activity > RuBisCo regulation

Genes assigned to this bin (1):
- FvH4_2g02240
